A KEGG organism pathway
Organism: Vibrio parahaemolyticus UCM-V493 (Prokaryotes > Bacteria > other Gammaproteobacteria > Vibrio)
Derived from the reference map by orthology, which does not show that the pathway is active here.

Reaction sequence 1:
(1) Pyruvate => (S)-2-Acetolactate. (S)-2-Acetolactate + CO2 <=> 2 Pyruvate (R00226, EC 2.2.1.6). Catalysed by acetolactate synthase I/II/III large subunit: VPUCM_0373, VPUCM_3140; acetolactate synthase I/III small subunit: VPUCM_0374; acetolactate synthase II small subunit: VPUCM_3141.
(2) (S)-2-Acetolactate <=> 3-Hydroxy-3-methyl-2-oxobutanoic acid (R05071, EC 1.1.1.86). Catalysed by ketol-acid reductoisomerase: VPUCM_0036.
(3) 3-Hydroxy-3-methyl-2-oxobutanoic acid <=> (R)-2,3-Dihydroxy-3-methylbutanoate. (R)-2,3-Dihydroxy-3-methylbutanoate + NADP+ <=> 3-Hydroxy-3-methyl-2-oxobutanoic acid + NADPH + H+ (R04440, EC 1.1.1.86). Catalysed by ketol-acid reductoisomerase: VPUCM_0036.
* Alternative to steps 2-3: (S)-2-Acetolactate => (R)-2,3-Dihydroxy-3-methylbutanoate. (R)-2,3-Dihydroxy-3-methylbutanoate + NADP+ <=> (S)-2-Acetolactate + NADPH + H+ (R04439, EC 1.1.1.86). Catalysed by ketol-acid reductoisomerase: VPUCM_0036.
(4) (R)-2,3-Dihydroxy-3-methylbutanoate => 3-Methyl-2-oxobutanoic acid. (R)-2,3-Dihydroxy-3-methylbutanoate <=> 3-Methyl-2-oxobutanoic acid + H2O (R04441, EC 4.2.1.9). Catalysed by dihydroxy-acid dehydratase: VPUCM_3143.
(5) 3-Methyl-2-oxobutanoic acid => L-Valine. L-Valine + 2-Oxoglutarate <=> 3-Methyl-2-oxobutanoic acid + L-Glutamate (R01214, EC 2.6.1.42). Catalysed by branched-chain amino acid aminotransferase: VPUCM_3142.
(6) New starting compound: 2-Oxobutanoate => (S)-2-Aceto-2-hydroxybutanoate. Pyruvate + 2-Oxobutanoate <=> (S)-2-Aceto-2-hydroxybutanoate + CO2 (R08648, EC 2.2.1.6). Catalysed by acetolactate synthase I/II/III large subunit: VPUCM_0373, VPUCM_3140; acetolactate synthase I/III small subunit: VPUCM_0374; acetolactate synthase II small subunit: VPUCM_3141.
(7) (S)-2-Aceto-2-hydroxybutanoate <=> (R)-3-Hydroxy-3-methyl-2-oxopentanoate (R05069, EC 1.1.1.86). Catalysed by ketol-acid reductoisomerase: VPUCM_0036.
(8) (R)-3-Hydroxy-3-methyl-2-oxopentanoate <=> (R)-2,3-Dihydroxy-3-methylpentanoate. (R)-2,3-Dihydroxy-3-methylpentanoate + NADP+ <=> (R)-3-Hydroxy-3-methyl-2-oxopentanoate + NADPH + H+ (R05068, EC 1.1.1.86). Catalysed by ketol-acid reductoisomerase: VPUCM_0036.
(9) (R)-2,3-Dihydroxy-3-methylpentanoate => (S)-3-Methyl-2-oxopentanoic acid. (R)-2,3-Dihydroxy-3-methylpentanoate <=> (S)-3-Methyl-2-oxopentanoic acid + H2O (R05070, EC 4.2.1.9). Catalysed by dihydroxy-acid dehydratase: VPUCM_3143.
(10) (S)-3-Methyl-2-oxopentanoic acid => L-Isoleucine. L-Isoleucine + 2-Oxoglutarate <=> (S)-3-Methyl-2-oxopentanoic acid + L-Glutamate (R02199, EC 2.6.1.42). Catalysed by branched-chain amino acid aminotransferase: VPUCM_3142.

Reaction sequence 2:
(1) 3-Methyl-2-oxobutanoic acid + Acetyl-CoA => alpha-Isopropylmalate. alpha-Isopropylmalate + CoA <=> Acetyl-CoA + 3-Methyl-2-oxobutanoic acid + H2O (R01213, EC 2.3.3.13). Catalysed by 2-isopropylmalate synthase: VPUCM_0367, VPUCM_21195.
(2) alpha-Isopropylmalate <=> (2R,3S)-3-Isopropylmalate. alpha-Isopropylmalate <=> 2-Isopropylmaleate + H2O (R03968, EC 4.2.1.33). Catalysed by 3-isopropylmalate/(R)-2-methylmalate dehydratase large subunit: VPUCM_0365; 3-isopropylmalate/(R)-2-methylmalate dehydratase small subunit: VPUCM_0364. Then: (2R,3S)-3-Isopropylmalate <=> 2-Isopropylmaleate + H2O (R04001, EC 4.2.1.33). Catalysed by 3-isopropylmalate/(R)-2-methylmalate dehydratase large subunit: VPUCM_0365; 3-isopropylmalate/(R)-2-methylmalate dehydratase small subunit: VPUCM_0364.
(3) (2R,3S)-3-Isopropylmalate => 4-Methyl-2-oxopentanoate. (2R,3S)-3-Isopropylmalate + NAD+ <=> (2S)-2-Isopropyl-3-oxosuccinate + NADH + H+ (R04426, EC 1.1.1.85). Catalysed by 3-isopropylmalate dehydrogenase: VPUCM_0366. Then: 4-Methyl-2-oxopentanoate + CO2 <=> (2S)-2-Isopropyl-3-oxosuccinate (R01652). Non-enzymatic.

Reaction sequence 3 (genes listed for only part of it):
(1) Pyruvate => (R)-2-Methylmalate. Reaction R07399. No gene is listed for this step.
(2) (R)-2-Methylmalate => 2-Methylmaleate. (R)-2-Methylmalate <=> 2-Methylmaleate + H2O (R03896, EC 4.2.1.35). Catalysed by 3-isopropylmalate/(R)-2-methylmalate dehydratase large subunit: VPUCM_0365; 3-isopropylmalate/(R)-2-methylmalate dehydratase small subunit: VPUCM_0364.
(3) 2-Methylmaleate => D-erythro-3-Methylmalate. 2-Methylmaleate + H2O <=> D-erythro-3-Methylmalate (R03898, EC 4.2.1.35). Catalysed by 3-isopropylmalate/(R)-2-methylmalate dehydratase large subunit: VPUCM_0365; 3-isopropylmalate/(R)-2-methylmalate dehydratase small subunit: VPUCM_0364.
(4) D-erythro-3-Methylmalate => 2-Oxobutanoate. 2-Oxobutanoate + CO2 + NADH + H+ <=> D-erythro-3-Methylmalate + NAD+ (R00994, EC 1.1.1.85). Catalysed by 3-isopropylmalate dehydrogenase: VPUCM_0366.

Further reactions:
* L-Threonine => 2-Oxobutanoate. L-Threonine <=> 2-Oxobutanoate + Ammonia (R00996, EC 4.3.1.19). Catalysed by threonine dehydratase: VPUCM_3144.
* 3-Methyl-2-oxobutanoic acid <=> L-Valine. L-Valine + Pyruvate <=> 3-Methyl-2-oxobutanoic acid + L-Alanine (R01215, EC 2.6.1.66). Catalysed by valine--pyruvate aminotransferase: VPUCM_0017; alanine-synthesizing transaminase: VPUCM_1028.
* L-Leucine <=> 4-Methyl-2-oxopentanoate. L-Leucine + 2-Oxoglutarate <=> 4-Methyl-2-oxopentanoate + L-Glutamate (R01090, EC 2.6.1.42). Catalysed by branched-chain amino acid aminotransferase: VPUCM_3142.

Compounds on the reference map, across all species:
Pyruvate; Acetyl-CoA; 2-Oxobutanoate; L-Leucine; 3-Methyl-2-oxobutanoic acid; L-Valine; L-Threonine; 4-Methyl-2-oxopentanoate; L-Isoleucine; (S)-3-Methyl-2-oxopentanoic acid; 2-Methylmaleate; alpha-Isopropylmalate; (R)-2-Methylmalate; 2-Isopropylmaleate; 3-Hydroxy-3-methyl-2-oxobutanoic acid; (2S)-2-Isopropyl-3-oxosuccinate; (R)-2,3-Dihydroxy-3-methylbutanoate; (2R,3S)-3-Isopropylmalate; (S)-2-Aceto-2-hydroxybutanoate; (R)-2,3-Dihydroxy-3-methylpentanoate; (S)-2-Acetolactate; D-erythro-3-Methylmalate; (R)-3-Hydroxy-3-methyl-2-oxopentanoate

This pathway is Valine, leucine and isoleucine biosynthesis - Vibrio parahaemolyticus UCM-V493.
KEGG pathway vph00290
Class: Metabolism > Amino acid metabolism

Modules complete in this genome:
* Valine/isoleucine biosynthesis, pyruvate => valine / 2-oxobutanoate => isoleucine (M00019)
* Isoleucine biosynthesis, threonine => 2-oxobutanoate => isoleucine (M00570)
* Leucine biosynthesis, 2-oxoisovalerate => 2-oxoisocaproate (M00432)

Related pathways:
* Glycine, serine and threonine metabolism; Valine, leucine and isoleucine degradation; Pyruvate metabolism
